# Two-component system - Thalassospira lucentensis
KEGG pathway tlu02020
Organism: Thalassospira lucentensis (Prokaryotes > Bacteria > Alphaproteobacteria > Thalassospira)
Derived from the reference map by orthology, which does not show that the pathway is active here.
Class: Environmental Information Processing > Signal transduction

[Interactions and regulation (reference wiring, genes placed by orthology)]
* Orthophosphate is linked to R1T41_07910 [phoR] (relation type not given).
* R1T41_07910 [phoR] activates phoB and R1T41_10940 [phoB1] by phosphorylation.
* R1T41_10940 [phoB1] induces expression of family [phoD].
* Potassium cation is linked to R1T41_04115 [envZ] (relation type not given).
* R1T41_04115 [envZ] activates R1T41_04120 [ompR] by phosphorylation.
* Potassium cation activates R1T41_03680 [kdpD].
* R1T41_03680 [kdpD] activates R1T41_03675 [kdpE] by phosphorylation.
* R1T41_03675 [kdpE] induces expression of kdpA, kdpB and kdpC.
* R1T41_07060 [tctE] activates R1T41_01865 [tctD] by phosphorylation.
* R1T41_01865 [tctD] induces expression of R1T41_01330 [tctA] group (R1T41_01330 [tctA], R1T41_01855 [tctA], R1T41_06925 [tctA], R1T41_07100 [tctA], R1T41_07125 [tctA], R1T41_08660 [tctA]), R1T41_06930 [tctB]/R1T41_07095 [tctB] and R1T41_06935 [tctC]/R1T41_07090 [tctC]/R1T41_07115 [tctC].
* R1T41_07475 [glnD] activates R1T41_20530 [glnB].
* R1T41_20530 [glnB] activates R1T41_18440 [glnL].
* R1T41_18440 [glnL] activates ntrC by phosphorylation.
* ntrC induces expression of glnA group (glnA, R1T41_09755 [glnA], R1T41_15825 [glnA], R1T41_17580 [glnA], R1T41_19635 [glnA]).
* Nitrogen is linked to R1T41_18440 [glnL] and R1T41_18430 [ntrY] (relation type not given).
* R1T41_18430 [ntrY] activates R1T41_18425 [ntrX] by phosphorylation.
* Succinate/(S)-Malate/L-Aspartate is linked to R1T41_08830 [dctB]/R1T41_15440 [dctB] (relation type not given).
* R1T41_08830 [dctB]/R1T41_15440 [dctB] activates R1T41_08825 [dctD]/R1T41_15435 [dctD] by phosphorylation.
* R1T41_08840 [chvG] activates R1T41_08835 [chvI] by phosphorylation.
* The complex of R1T41_12180 [cheA] + R1T41_00640 [mcp] group (R1T41_00640 [mcp], R1T41_03160 [mcp], R1T41_03165 [mcp], R1T41_05865 [mcp], R1T41_06090 [mcp], R1T41_06540 [mcp], R1T41_06810 [mcp], R1T41_08400 [mcp], R1T41_08440 [mcp], R1T41_08700 [mcp], R1T41_11765 [mcp], R1T41_13190 [mcp], R1T41_13755 [mcp], R1T41_14085 [mcp], R1T41_15540 [mcp], R1T41_15650 [mcp], R1T41_15655 [mcp], R1T41_15905 [mcp], R1T41_16150 [mcp], R1T41_16605 [mcp], R1T41_17465 [mcp], R1T41_18320 [mcp], R1T41_20390 [mcp], R1T41_20955 [mcp], R1T41_21120 [mcp]) + R1T41_12185 [cheW] activates R1T41_12190 [cheY]/R1T41_12420 [cheY] and R1T41_12195 [cheB] by phosphorylation.
* R1T41_12195 [cheB] inhibits R1T41_00640 [mcp] group by demethylation.
* R1T41_12200 [cheR] activates R1T41_00640 [mcp] group by methylation.
* R1T41_12510 [cckA] activates R1T41_12175 [chpT] by phosphorylation.
* R1T41_12175 [chpT] activates R1T41_12205 [ctrA] by phosphorylation.

[Genes]
* R1T41_07910: ATP-binding protein [K07636; EC 2.7.13.3]
* phoB (R1T41_05370): phosphate regulon transcriptional regulator PhoB [K07657]
* R1T41_10940: response regulator [K07658]
* R1T41_12735: alkaline phosphatase
* family: protein [K01113; EC 3.1.3.1]
* [EC:3.1.3.1]
* R1T41_20865: alkaline phosphatase
* R1T41_05395: PstS family phosphate ABC transporter substrate-binding protein [K02040]
* R1T41_08380: substrate-binding domain-containing protein [K02040]
* R1T41_04115: ATP-binding protein [K07638; EC 2.7.13.3]
* R1T41_04120: response regulator [K07659]
* R1T41_02505: trypsin-like peptidase domain-containing protein [K04771; EC 3.4.21.107]
* R1T41_02645: DegQ family serine endoprotease [K04771; EC 3.4.21.107]
* R1T41_09085: flagellin [K02406]
* R1T41_11385: hypothetical protein [K02406]
* R1T41_12330: flagellin [K02406]
* R1T41_12335: flagellin [K02406]
* R1T41_04490: MotA/TolQ/ExbB proton channel family protein [K02556]
* R1T41_12280: MotA/TolQ/ExbB proton channel family protein [K02556]
* R1T41_16600: MotA/TolQ/ExbB proton channel family protein [K02556]
* motA (R1T41_18675): flagellar motor stator protein MotA [K02556]
* R1T41_03680: sensor histidine kinase KdpD [K07646; EC 2.7.13.3]
* R1T41_03675: response regulator transcription factor [K07667]
* kdpA (R1T41_03695): potassium-transporting ATPase subunit KdpA [K01546]
* kdpB (R1T41_03690): potassium-transporting ATPase subunit KdpB [K01547; EC 7.2.2.6]
* kdpC (R1T41_03685): potassium-transporting ATPase subunit KdpC [K01548]
* R1T41_00660: response regulator transcription factor [K07772]
* R1T41_07060: sensor histidine kinase [K07649; EC 2.7.13.3]
* R1T41_01865: response regulator transcription factor [K07774]
* R1T41_01330: tripartite tricarboxylate transporter permease [K07793]
* R1T41_01855: tripartite tricarboxylate transporter permease [K07793]
* R1T41_06925: tripartite tricarboxylate transporter permease [K07793]
* R1T41_07100: tripartite tricarboxylate transporter permease [K07793]
* R1T41_07125: tripartite tricarboxylate transporter permease [K07793]
* R1T41_08660: tripartite tricarboxylate transporter permease [K07793]
* R1T41_06930: tripartite tricarboxylate transporter TctB family protein [K07794]
* R1T41_07095: tripartite tricarboxylate transporter TctB family protein [K07794]
* R1T41_06935: tripartite tricarboxylate transporter substrate binding protein [K07795]
* R1T41_07090: tripartite tricarboxylate transporter substrate-binding protein [K07795]
* R1T41_07115: tripartite tricarboxylate transporter substrate binding protein [K07795]
* R1T41_11935: COX15/CtaA family protein [K02259; EC 1.17.99.9]
* dnaA (R1T41_08565): chromosomal replication initiator protein DnaA [K02313]
* R1T41_08840: stimulus-sensing domain-containing protein [K14980; EC 2.7.13.3]
* R1T41_08835: response regulator transcription factor [K14981]
* ddpX (R1T41_08000): D-alanyl-D-alanine dipeptidase [K08641; EC 3.4.13.22]
* R1T41_05985: CoA ester lyase [K01644; EC 4.1.3.34]
* R1T41_05435: response regulator transcription factor [K07684]
* csrA (R1T41_12470): carbon storage regulator CsrA [K03563]
* R1T41_07475: [protein-PII] uridylyltransferase [K00990; EC 2.7.7.59]
* R1T41_20530: P-II family nitrogen regulator [K04751]
* R1T41_18440: ATP-binding protein [K07708; EC 2.7.13.3]
* ntrC (R1T41_18435): nitrogen regulation protein NR(I) [K07712]
* R1T41_09755: glutamine synthetase family protein [K01915; EC 6.3.1.2]
* R1T41_15825: glutamine synthetase family protein [K01915; EC 6.3.1.2]
* R1T41_17580: glutamine synthetase [K01915; EC 6.3.1.2]
* R1T41_19635: glutamine synthetase family protein [K01915; EC 6.3.1.2]
* glnA (R1T41_20535): type I glutamate--ammonia ligase [K01915; EC 6.3.1.2]
* R1T41_18430: PAS domain-containing sensor histidine kinase [K13598; EC 2.7.13.3]
* R1T41_18425: sigma-54 dependent transcriptional regulator [K13599]
* R1T41_04225: acetyl-CoA C-acetyltransferase [K00626; EC 2.3.1.9]
* R1T41_06065: acetyl-CoA C-acyltransferase [K00626; EC 2.3.1.9]
* R1T41_08830: cache domain-containing protein [K10125; EC 2.7.13.3]
* R1T41_15440: ATP-binding protein [K10125; EC 2.7.13.3]
* R1T41_08825: sigma-54 dependent transcriptional regulator [K10126]
* R1T41_15435: sigma-54 dependent transcriptional regulator [K10126]
* rpoN (R1T41_07305): RNA polymerase factor sigma-54 [K03092]
* R1T41_12200: protein-glutamate O-methyltransferase CheR [K00575; EC 2.1.1.80]
* R1T41_00640: HAMP domain-containing methyl-accepting chemotaxis protein [K03406]
* R1T41_03160: methyl-accepting chemotaxis protein [K03406]
* R1T41_03165: HAMP domain-containing methyl-accepting chemotaxis protein [K03406]
* R1T41_05865: methyl-accepting chemotaxis protein [K03406]
* R1T41_06090: methyl-accepting chemotaxis protein [K03406]
* R1T41_06540: cache domain-containing protein [K03406]
* R1T41_06810: methyl-accepting chemotaxis protein [K03406]
* R1T41_08400: methyl-accepting chemotaxis protein [K03406]
* R1T41_08440: PAS domain-containing methyl-accepting chemotaxis protein [K03406]
* R1T41_08700: methyl-accepting chemotaxis protein [K03406]
* R1T41_11765: PAS domain-containing methyl-accepting chemotaxis protein [K03406]
* R1T41_13190: methyl-accepting chemotaxis protein [K03406]
* R1T41_13755: cache domain-containing protein [K03406]
* R1T41_14085: methyl-accepting chemotaxis protein [K03406]
* R1T41_15540: methyl-accepting chemotaxis protein [K03406]
* R1T41_15650: methyl-accepting chemotaxis protein [K03406]
* R1T41_15655: methyl-accepting chemotaxis protein [K03406]
* R1T41_15905: PAS domain-containing methyl-accepting chemotaxis protein [K03406]
* R1T41_16150: methyl-accepting chemotaxis protein [K03406]
* R1T41_16605: HAMP domain-containing methyl-accepting chemotaxis protein [K03406]
* R1T41_17465: methyl-accepting chemotaxis protein [K03406]
* R1T41_18320: methyl-accepting chemotaxis protein [K03406]
* R1T41_20390: globin-coupled sensor protein [K03406]
* R1T41_20955: methyl-accepting chemotaxis protein [K03406]
* R1T41_21120: HAMP domain-containing methyl-accepting chemotaxis protein [K03406]
* R1T41_12185: chemotaxis protein CheW [K03408]
* R1T41_12180: chemotaxis protein CheW [K03407; EC 2.7.13.3]
* R1T41_12190: response regulator [K03413]
* R1T41_12420: response regulator [K03413]
* R1T41_12195: chemotaxis protein CheB [K03412; EC 3.1.1.61, 3.5.1.44]
* R1T41_12510: ATP-binding protein [K13587; EC 2.7.13.3]
* R1T41_12175: histidine phosphotransferase family protein [K13588]
* R1T41_12205: response regulator transcription factor [K13584]
* R1T41_01180: TRAP transporter substrate-binding protein [K11688]
* R1T41_01835: TRAP transporter substrate-binding protein [K11688]
* R1T41_02910: TRAP transporter substrate-binding protein [K11688]
* R1T41_03145: TRAP transporter substrate-binding protein [K11688]
* R1T41_03345: TRAP transporter substrate-binding protein [K11688]
* R1T41_03925: TRAP transporter substrate-binding protein [K11688]
* R1T41_06295: TRAP transporter substrate-binding protein [K11688]
* R1T41_08960: DctP family TRAP transporter solute-binding subunit [K11688]
* R1T41_10805: TRAP transporter substrate-binding protein [K11688]
* R1T41_11005: TRAP transporter substrate-binding protein [K11688]
* R1T41_11110: TRAP transporter substrate-binding protein [K11688]
* dctP (R1T41_11210): TRAP transporter substrate-binding protein DctP [K11688]
* R1T41_12005: TRAP transporter substrate-binding protein [K11688]
* dctP (R1T41_14455): TRAP transporter substrate-binding protein DctP [K11688]
* dctP (R1T41_15220): TRAP transporter substrate-binding protein DctP [K11688]
* R1T41_15430: TRAP transporter substrate-binding protein [K11688]
* R1T41_17575: TRAP transporter substrate-binding protein [K11688]
* R1T41_18690: TRAP transporter substrate-binding protein [K11688]
* R1T41_18710: TRAP transporter substrate-binding protein [K11688]
* R1T41_19805: DctP family TRAP transporter solute-binding subunit [K11688]
* R1T41_19915: TRAP transporter substrate-binding protein [K11688]
* dctP (R1T41_20210): TRAP transporter substrate-binding protein DctP [K11688]
* dctP (R1T41_20295): TRAP transporter substrate-binding protein DctP [K11688]
* R1T41_20375: TRAP transporter substrate-binding protein [K11688]
* R1T41_20380: TRAP transporter substrate-binding protein [K11688]
* R1T41_20635: C4-dicarboxylate TRAP transporter substrate-binding protein [K11688]
* R1T41_01175: TRAP transporter small permease [K11689]
* R1T41_01830: TRAP transporter small permease [K11689]
* R1T41_02915: TRAP transporter small permease subunit [K11689]
* R1T41_03140: TRAP transporter small permease [K11689]
* R1T41_03350: TRAP transporter small permease [K11689]
* R1T41_03920: TRAP transporter small permease [K11689]
* R1T41_06290: TRAP transporter small permease subunit [K11689]
* R1T41_08965: TRAP transporter small permease [K11689]
* R1T41_10800: TRAP transporter small permease [K11689]
* R1T41_11000: TRAP transporter small permease [K11689]
* R1T41_11115: TRAP transporter small permease subunit [K11689]
* R1T41_11200: TRAP transporter small permease [K11689]
* R1T41_12000: TRAP transporter small permease subunit [K11689]
* R1T41_14460: TRAP transporter small permease [K11689]
* R1T41_15215: TRAP transporter small permease [K11689]
* R1T41_15425: TRAP transporter small permease [K11689]
* R1T41_17565: TRAP transporter small permease subunit [K11689]
* R1T41_18700: TRAP transporter small permease subunit [K11689]
* R1T41_18720: TRAP transporter small permease subunit [K11689]
* R1T41_19815: TRAP transporter small permease [K11689]
* R1T41_19920: TRAP transporter small permease [K11689]
* R1T41_20205: TRAP transporter small permease subunit [K11689]
* R1T41_20300: TRAP transporter small permease [K11689]
* R1T41_20630: TRAP transporter small permease subunit [K11689]
* R1T41_01170: TRAP transporter large permease [K11690]
* R1T41_01825: TRAP transporter large permease [K11690]
* R1T41_02920: TRAP transporter large permease subunit [K11690]
* R1T41_03135: TRAP transporter large permease subunit [K11690]
* R1T41_03355: TRAP transporter large permease subunit [K11690]
* R1T41_03915: TRAP transporter large permease [K11690]
* R1T41_06285: TRAP transporter large permease subunit [K11690]
* R1T41_08970: TRAP transporter large permease [K11690]
* R1T41_10795: TRAP transporter large permease [K11690]
* R1T41_10995: TRAP transporter large permease [K11690]
* R1T41_11120: TRAP transporter large permease subunit [K11690]
* R1T41_11195: TRAP transporter large permease [K11690]
* R1T41_11995: TRAP transporter large permease subunit [K11690]
* R1T41_14465: TRAP transporter large permease [K11690]
* R1T41_15210: TRAP transporter large permease [K11690]
* R1T41_15420: TRAP transporter large permease subunit [K11690]
* R1T41_17570: TRAP transporter large permease subunit [K11690]
* R1T41_18695: TRAP transporter large permease subunit [K11690]
* R1T41_18715: TRAP transporter large permease subunit [K11690]
* R1T41_19810: TRAP transporter large permease [K11690]
* R1T41_19925: TRAP transporter large permease [K11690]
* R1T41_20200: TRAP transporter large permease subunit [K11690]
* R1T41_20305: TRAP transporter large permease [K11690]
* R1T41_20625: TRAP transporter large permease [K11690]
* R1T41_12275: sigma-54 dependent transcriptional regulator [K10943]
* R1T41_08955: Crp/Fnr family transcriptional regulator [K10914]
* R1T41_17370: Crp/Fnr family transcriptional regulator [K10914]
* R1T41_16215: glutaminase [K01425; EC 3.5.1.2]
* petA (R1T41_04150): ubiquinol-cytochrome c reductase iron-sulfur subunit [K00411; EC 7.1.1.8]
* R1T41_04155: cytochrome b N-terminal domain-containing protein [K00412]
* R1T41_04160: cytochrome c1 [K00413]
* R1T41_02930: c-type cytochrome [K08738]
* R1T41_06105: cytochrome c family protein [K08738]
* R1T41_15545: cache domain-containing protein [K08738]
* ccoN (R1T41_10155): cytochrome-c oxidase, cbb3-type subunit I [K00404; EC 7.1.1.9]
* ccoO (R1T41_10150): cytochrome-c oxidase, cbb3-type subunit II [K00405]
* ccoP (R1T41_10140): cytochrome-c oxidase, cbb3-type subunit III [K00406]
* R1T41_21670: cytochrome ubiquinol oxidase subunit I [K00425; EC 7.1.1.7]
* cydB (R1T41_21675): cytochrome d ubiquinol oxidase subunit II [K00426; EC 7.1.1.7]
* R1T41_15965: TolC family protein [K12340]
* R1T41_17930: TolC family outer membrane protein [K12340]
* R1T41_15890: response regulator [K19622]
* R1T41_01455: polysaccharide biosynthesis/export family protein [K01991]
* R1T41_09310: low molecular weight protein-tyrosine-phosphatase [K25307; EC 3.1.3.48]
* R1T41_02515: FecR domain-containing protein [K07165]
* R1T41_03005: FecR family protein [K07165]
* R1T41_08080: DUF4880 domain-containing protein [K07165]
* R1T41_10730: FecR domain-containing protein [K07165]
* R1T41_13550: FecR family protein [K07165]
* R1T41_13940: STAS domain-containing protein [K20978]
